Organism: Deinococcus terrestris. Proteins placed by automatic annotation (unreviewed entries).

Sub-pathway: IMP from hypoxanthine
Step 1 of 1: hypoxanthine phosphoribosyltransferase (EC 2.4.2.8). Genes: hpt (F8S09_04975, A0A7X1NV44)
  IMP + diphosphate = hypoxanthine + 5-phospho-alpha-D-ribose 1-diphosphate [RHEA:17973]
  GMP + diphosphate = guanine + 5-phospho-alpha-D-ribose 1-diphosphate [RHEA:25424]

Pathway: IMP biosynthesis via salvage pathway (purine metabolism) in Deinococcus terrestris.
